UDP-alpha-D-glucuronate biosynthesis in Nonlabens xylanidelens

Class: Nucleotide-sugar biosynthesis. Proteins placed by automatic annotation (unreviewed entries).

Sub-pathway: UDP-alpha-D-glucuronate from UDP-alpha-D-glucose
Step 1 of 1: UDP-glucose 6-dehydrogenase (EC 1.1.1.22). Genes: LY01_02545 (A0A2S6IGH5)
  UDP-alpha-D-glucose + 2 NAD(+) + H2O = UDP-alpha-D-glucuronate + 2 NADH + 3 H(+) [RHEA:23596]
